Protoporphyrin-IX biosynthesis in Janthinobacterium svalbardense

Class: Porphyrin-containing compound metabolism. Proteins placed by automatic annotation (unreviewed entries).

Sub-pathway: 5-aminolevulinate from L-glutamyl-tRNA(Glu)
Step 1 of 2: glutamyl-tRNA reductase (EC 1.2.1.70). Genes: hemA (CNX70_02085, A0A290WQE6)
  (S)-4-amino-5-oxopentanoate + tRNA(Glu) + NADP(+) = L-glutamyl-tRNA(Glu) + NADPH + H(+) [RHEA:12344]
Step 2 of 2: glutamate-1-semialdehyde 2,1-aminomutase (EC 5.4.3.8). Genes: hemL (CNX70_25375, A0A290X1U9)
  (S)-4-amino-5-oxopentanoate = 5-aminolevulinate [RHEA:14265]

Sub-pathway: coproporphyrinogen-III from 5-aminolevulinate
Step 1 of 4: porphobilinogen synthase (EC 4.2.1.24). Genes: CNX70_16890 (A0A290WXP9)
  2 5-aminolevulinate = porphobilinogen + 2 H2O + H(+) [RHEA:24064]
Step 2 of 4: hydroxymethylbilane synthase (EC 2.5.1.61). Genes: hemC (CNX70_10525, A0A290WUK4)
  4 porphobilinogen + H2O = hydroxymethylbilane + 4 NH4(+) [RHEA:13185]
Step 3 of 4: uroporphyrinogen-III synthase (EC 4.2.1.75). Genes: CNX70_10530 (A0A290X3M4)
  hydroxymethylbilane = uroporphyrinogen III + H2O [RHEA:18965]
Step 4 of 4: uroporphyrinogen decarboxylase (EC 4.1.1.37). Genes: hemE (CNX70_00510, A0A290WPQ6)
  uroporphyrinogen III + 4 H(+) = coproporphyrinogen III + 4 CO2 [RHEA:19865]

Sub-pathway: protoporphyrinogen-IX from coproporphyrinogen-III (AdoMet route)
Step 1 of 1: coproporphyrinogen dehydrogenase (EC 1.3.98.3). Genes: hemN (CNX70_01165, A0A290WPZ6)
  coproporphyrinogen III + 2 S-adenosyl-L-methionine = protoporphyrinogen IX + 2 5'-deoxyadenosine + 2 L-methionine + 2 CO2 [RHEA:15425]

Sub-pathway: protoporphyrinogen-IX from coproporphyrinogen-III (O2 route)
Step 1 of 1: coproporphyrinogen oxidase (EC 1.3.3.3). Genes: hemF (CNX70_24480, A0A290X1D4)
  coproporphyrinogen III + O2 + 2 H(+) = protoporphyrinogen IX + 2 CO2 + 2 H2O [RHEA:18257]

Sub-pathway: protoporphyrin-IX from protoporphyrinogen-IX
Step 1 of 1. Genes: CNX70_27035 (A0A290X3E8)
  protoporphyrinogen IX + 3 A = protoporphyrin IX + 3 AH2 [RHEA:62000]
